A KEGG organism pathway
Organism: Aspergillus fischeri (Eukaryotes > Fungi > Ascomycetes > Eurotiomycetes)
Genes are placed on KEGG's reference pathway by orthology. The organism may not use every step.

Reaction sequence 1
1) L-Glutamate => 4-Aminobutanoate. L-Glutamate <=> 4-Aminobutanoate + CO2 (R00261, EC 4.1.1.15). Catalysed by glutamate decarboxylase: NFIA_059440, NFIA_066140, NFIA_098810.
2) 4-Aminobutanoate <=> Succinate semialdehyde. 4-Aminobutanoate + 2-Oxoglutarate <=> Succinate semialdehyde + L-Glutamate (R01648, EC 2.6.1.19). Catalysed by 4-aminobutyrate aminotransferase / (S)-3-amino-2-methylpropionate transaminase: NFIA_004590, NFIA_036430.
3) Succinate semialdehyde => Succinate. Succinate semialdehyde + NAD+ + H2O <=> Succinate + NADH + H+ (R00713, EC 1.2.1.16). Catalysed by succinate-semialdehyde dehydrogenase / glutarate-semialdehyde dehydrogenase: NFIA_003860, NFIA_004620, NFIA_041690, NFIA_108010. Alternatively: Succinate semialdehyde + NADP+ + H2O <=> Succinate + NADPH + H+ (R00714, EC 1.2.1.16, 1.2.1.79). Catalysed by succinate-semialdehyde dehydrogenase / glutarate-semialdehyde dehydrogenase: NFIA_003860, NFIA_004620, NFIA_041690, NFIA_108010.

Further reactions
- L-Glutamate <=> Ammonia + 2-Oxoglutarate. L-Glutamate + NAD+ + H2O <=> 2-Oxoglutarate + Ammonia + NADH + H+ (R00243, EC 1.4.1.2). Catalysed by glutamate dehydrogenase: NFIA_082760.
- L-Glutamine + 2-Oxoglutarate => L-Glutamate. 2 L-Glutamate + NAD+ <=> L-Glutamine + 2-Oxoglutarate + NADH + H+ (R00093, EC 1.4.1.14). Catalysed by glutamate synthase (NADH): NFIA_017350.
- L-Glutamate <=> Ammonia + 2-Oxoglutarate. L-Glutamate + NADP+ + H2O <=> 2-Oxoglutarate + Ammonia + NADPH + H+ (R00248, EC 1.4.1.4). Catalysed by glutamate dehydrogenase (NADP+): NFIA_109570.
- L-Glutamate => L-Glutamine. ATP + L-Glutamate + Ammonia <=> ADP + Orthophosphate + L-Glutamine (R00253, EC 6.3.1.2). Catalysed by glutamine synthetase: NFIA_029700, NFIA_050040, NFIA_103240.
- L-Glutamine => Ammonia + L-Glutamate. L-Glutamine + H2O <=> L-Glutamate + Ammonia (R00256, EC 6.3.5.5). Catalysed by carbamoyl-phosphate synthase large subunit: NFIA_085480; carbamoyl-phosphate synthase small subunit: NFIA_036340; carbamoyl-phosphate synthase / aspartate carbamoyltransferase: NFIA_057010.
- L-Glutamine => Carbamoyl phosphate. 2 ATP + L-Glutamine + HCO3- + H2O <=> 2 ADP + Orthophosphate + L-Glutamate + Carbamoyl phosphate (R00575, EC 6.3.5.5). Catalysed by carbamoyl-phosphate synthase large subunit: NFIA_085480; carbamoyl-phosphate synthase small subunit: NFIA_036340; carbamoyl-phosphate synthase / aspartate carbamoyltransferase: NFIA_057010.
- 2-Oxoglutaramate => 2-Oxoglutarate. 2-Oxoglutaramate + H2O <=> 2-Oxoglutarate + Ammonia (R00269, EC 3.5.1.3). Catalysed by omega-amidase: NFIA_059160.
- L-Glutamine => D-Glucosamine 6-phosphate. L-Glutamine + D-Fructose 6-phosphate <=> L-Glutamate + D-Glucosamine 6-phosphate (R00768, EC 2.6.1.16). Catalysed by glutamine---fructose-6-phosphate transaminase (isomerizing): NFIA_051960.
- L-Glutamine => 5-Phosphoribosylamine. 5-Phosphoribosylamine + Diphosphate + L-Glutamate <=> L-Glutamine + 5-Phospho-alpha-D-ribose 1-diphosphate + H2O (R01072, EC 2.4.2.14). Catalysed by amidophosphoribosyltransferase: NFIA_050270.
- (S)-1-Pyrroline-5-carboxylate <=> L-Glutamate. (S)-1-Pyrroline-5-carboxylate + NAD+ + 2 H2O <=> L-Glutamate + NADH + H+ (R00707, EC 1.2.1.88). Catalysed by 1-pyrroline-5-carboxylate dehydrogenase: NFIA_054400.
- (S)-1-Pyrroline-5-carboxylate <=> L-Glutamate. (S)-1-Pyrroline-5-carboxylate + NADP+ + 2 H2O <=> L-Glutamate + NADPH + H+ (R00708, EC 1.2.1.88). Catalysed by 1-pyrroline-5-carboxylate dehydrogenase: NFIA_054400.
- L-Alanine <=> Pyruvate. L-Alanine + 2-Oxoglutarate <=> Pyruvate + L-Glutamate (R00258, EC 2.6.1.2). Catalysed by alanine transaminase: NFIA_053440.
- L-Alanine => Pyruvate. L-Alanine + Glyoxylate <=> Pyruvate + Glycine (R00369, EC 2.6.1.44). Catalysed by alanine-glyoxylate transaminase / serine-glyoxylate transaminase / serine-pyruvate transaminase: NFIA_016140.
- 2-Oxosuccinamate => Oxaloacetate. 2-Oxosuccinamate + H2O <=> Oxaloacetate + Ammonia (R00348, EC 3.5.1.3). Catalysed by omega-amidase: NFIA_059160.
- L-Aspartate <=> Oxaloacetate. L-Aspartate + 2-Oxoglutarate <=> Oxaloacetate + L-Glutamate (R00355, EC 2.6.1.1). Catalysed by aspartate aminotransferase, cytoplasmic: NFIA_020570, NFIA_032250, NFIA_043390, NFIA_048770, NFIA_085130; aspartate aminotransferase, mitochondrial: NFIA_105660.
- L-Aspartate => Oxaloacetate. L-Aspartate + H2O + Oxygen <=> Oxaloacetate + Ammonia + Hydrogen peroxide (R00357, EC 1.4.3.2). Catalysed by L-amino-acid oxidase: NFIA_028110.
- L-Asparagine => L-Aspartate. L-Asparagine + H2O <=> L-Aspartate + Ammonia (R00485, EC 3.5.1.1). Catalysed by L-asparaginase: NFIA_021840, NFIA_081060.
- L-Aspartate <=> L-Asparagine. ATP + L-Aspartate + L-Glutamine + H2O <=> AMP + Diphosphate + L-Asparagine + L-Glutamate (R00578, EC 6.3.5.4). Catalysed by asparagine synthase (glutamine-hydrolysing): NFIA_109340.
- L-Aspartate => N6-(1,2-Dicarboxyethyl)-AMP. GTP + IMP + L-Aspartate <=> GDP + Orthophosphate + N6-(1,2-Dicarboxyethyl)-AMP (R01135, EC 6.3.4.4). Catalysed by adenylosuccinate synthase: NFIA_009950.
- N6-(1,2-Dicarboxyethyl)-AMP => Fumarate. N6-(1,2-Dicarboxyethyl)-AMP <=> Fumarate + AMP (R01083, EC 4.3.2.2). Catalysed by adenylosuccinate lyase: NFIA_087140.
- L-Aspartate => N-Carbamoyl-L-aspartate. Carbamoyl phosphate + L-Aspartate <=> Orthophosphate + N-Carbamoyl-L-aspartate (R01397, EC 2.1.3.2). Catalysed by carbamoyl-phosphate synthase / aspartate carbamoyltransferase: NFIA_057010.
- L-Aspartate => N-(L-Arginino)succinate. ATP + L-Citrulline + L-Aspartate <=> AMP + Diphosphate + N-(L-Arginino)succinate (R01954, EC 6.3.4.5). Catalysed by argininosuccinate synthase: NFIA_081090.
- N-(L-Arginino)succinate => Fumarate. N-(L-Arginino)succinate <=> Fumarate + L-Arginine (R01086, EC 4.3.2.1). Catalysed by argininosuccinate lyase: NFIA_069370.

Compounds on the reference map, across all species
Ammonia; Pyruvate; L-Glutamate; 2-Oxoglutarate; Oxaloacetate; L-Alanine; Succinate; L-Aspartate; L-Glutamine; Fumarate; L-Asparagine; Citrate; Carbamoyl phosphate; Succinate semialdehyde; 4-Aminobutanoate; D-Glucosamine 6-phosphate; D-Aspartate; N-Carbamoyl-L-aspartate; 2-Oxoglutaramate; N-Acetyl-L-aspartate; 2-Oxosuccinamate; 5-Phosphoribosylamine; N-(L-Arginino)succinate; N6-(1,2-Dicarboxyethyl)-AMP; (S)-1-Pyrroline-5-carboxylate; N-Acetylaspartylglutamate; beta-Citryl-L-glutamate; N-Acetylaspartylglutamylglutamate

Name of this pathway: Alanine, aspartate and glutamate metabolism - Aspergillus fischeri
KEGG pathway nfi00250
Class: Metabolism > Amino acid metabolism

Modules complete in this genome
- GABA (gamma-Aminobutyrate) shunt (M00027)

Related pathways
- Glycolysis / Gluconeogenesis; Citrate cycle (TCA cycle); Arginine biosynthesis; Purine metabolism; Pyrimidine metabolism; Glycine, serine and threonine metabolism; Monobactam biosynthesis; Lysine biosynthesis; Arginine and proline metabolism; Histidine metabolism; beta-Alanine metabolism; Cyanoamino acid metabolism; D-Amino acid metabolism; Glutathione metabolism; Amino sugar and nucleotide sugar metabolism; Pyruvate metabolism; Glyoxylate and dicarboxylate metabolism; Butanoate metabolism; C5-Branched dibasic acid metabolism; Nicotinate and nicotinamide metabolism; Pantothenate and CoA biosynthesis; Porphyrin metabolism; Nitrogen metabolism
